# Protein biosynthesis > mRNA quality control > NGD No-Go Decay

Organism: Pisum sativum
Source: MapMan bin assignment (PLAZA 5.0)

Protein biosynthesis > mRNA quality control > NGD No-Go Decay > DOM34-HBS1 aberrant mRNA detection complex (2):
Psat3g038280 Psat6g052120

Protein biosynthesis > mRNA quality control > NGD No-Go Decay > Ribosome-associated Quality Control (RQC) complex (3):
Psat1g162720, Psat0s2980g0160, Psat2g054080

Protein biosynthesis > mRNA quality control > NGD No-Go Decay > peptidyl-tRNA hydrolase (VMS1) (1):
Psat3g115280

Identifier: 17.3.3
Parent bin: Protein biosynthesis > mRNA quality control
Child terms with annotated genes: Protein biosynthesis > mRNA quality control > NGD No-Go Decay > DOM34-HBS1 aberrant mRNA detection complex (2); Protein biosynthesis > mRNA quality control > NGD No-Go Decay > Ribosome-associated Quality Control (RQC) complex (3); Protein biosynthesis > mRNA quality control > NGD No-Go Decay > peptidyl-tRNA hydrolase (VMS1) (1)
